Vitamins and Cofactor Biosynthesis in Nocardia pneumoniae NBRC 100136
Subsystem of EMBL GEMs Nocardia pneumoniae NBRC 100136, a genome-scale metabolic model of Nocardia pneumoniae NBRC 100136. It holds 6 reactions and 4 genes.
The model file names no subsystems; reactions are grouped by the subsystem or pathway that their identifiers have in BiGG, VMH, KEGG or MetaCyc, so a group may be only a fragment of its pathway.

1. Acyl Carrier Protein Synthase, EC 3.6.1.-
   Coenzyme A + H2O => 2 H+ + Pantetheine 4'-phosphate + Adenosine 3',5'-bisphosphate  (cytosol)
   Genes: WP_040773080.1

2. Hydroxymethylpyrimidine kinase (CTP)
   4-Amino-5-hydroxymethyl-2-methylpyrimidine + CTP => 4-Amino-2-methyl-5-phosphomethylpyrimidine + CDP + H+  (cytosol)
   Genes: WP_040784397.1

3. Hydroxymethylpyrimidine kinase (UTP)
   4-Amino-5-hydroxymethyl-2-methylpyrimidine + UTP => 4-Amino-2-methyl-5-phosphomethylpyrimidine + H+ + UDP  (cytosol)
   Genes: WP_040784397.1

4. Hydroxymethylpyrimidine kinase (GTP)
   4-Amino-5-hydroxymethyl-2-methylpyrimidine + GTP => 4-Amino-2-methyl-5-phosphomethylpyrimidine + GDP + H+  (cytosol)
   Genes: WP_040784397.1

5. 2C-methyl-D-erythritol 2,4 cyclodiphosphate dehydratase
   2-C-methyl-D-erythritol 2,4-cyclodiphosphate + H+ + Ferredoxin (reduced form 4:2) => 1-hydroxy-2-methyl-2-(E)-butenyl 4-diphosphate + H2O + Ferredoxin (oxidized form 4:2)  (cytosol)
   Genes: WP_040780633.1

6. Phosphopantothenate-cysteine ligase, EC 6.3.2.5
   D-4'-Phosphopantothenate + CTP + L-Cysteine => N-((R)-4-Phosphopantothenoyl)-L-cysteine + CDP + H+ + Phosphate  (cytosol)
   Genes: WP_040780042.1

Genes: WP_040773080.1, WP_040784397.1, WP_040780633.1, WP_040780042.1